Pathway: Pentose and glucuronate interconversions - Neodiprion lecontei (redheaded pine sawfly)
KEGG pathway nlo00040
Organism: Neodiprion lecontei (redheaded pine sawfly) (Eukaryotes > Animals > Insects > Hymenoptera)
Genes are placed on KEGG's reference pathway by orthology. The organism may not use every step.
Class: Metabolism > Carbohydrate metabolism

## Glucuronate pathway (uronate pathway) (module M00014, complete in this genome)
1. UDP-glucose <=> UDP-glucuronate. UDP-glucose + H2O + 2 NAD+ <=> UDP-glucuronate + 2 NADH + 2 H+ (R00286, EC 1.1.1.22). Catalysed by UDPglucose 6-dehydrogenase: sgl (107227818).
2. UDP-glucuronate <=> beta-D-Glucuronoside. UDP-glucuronate + ROH <=> UDP + beta-D-Glucuronoside (R01383, EC 2.4.1.17). Catalysed by glucuronosyltransferase: 107220863, 107220901, 124295043, 107221053, 107221076, 107221309, 107222355, 107222506, 107222535, 107222539, 107222540, 107222541, 107222544, 107222545, 107224587, 107225940, 107225941, 107225955, 107225956, 107225960, 107225962, 107225963, 107218030, 107227233, 107227234, 107218099, 107218100, 107227377, 107227378, 107228054, 107220105, 107227236, 124292818, 124292819, 107227235, 107219457, 107219516, 107219630, 107225957, 107225958, 107220900.
3. beta-D-Glucuronoside => D-Glucuronate. H2O + beta-D-Glucuronoside <=> D-Glucuronate + Alcohol (R01478, EC 3.2.1.31). Catalysed by beta-glucuronidase: 107227312.
4. D-Glucuronate <=> L-Gulonate. L-Gulonate + NADP+ <=> D-Glucuronate + NADPH + H+ (R01481, EC 1.1.1.2). Catalysed by alcohol dehydrogenase (NADP+): 107224163, 107218289.
5. L-Gulonate <=> 3-Dehydro-L-gulonate. L-Gulonate + NAD+ <=> 3-Dehydro-L-gulonate + NADH + H+ (R02640, EC 1.1.1.45). Catalysed by L-gulonate 3-dehydrogenase: Had1 (107227394).
6. 3-Dehydro-L-gulonate <=> L-Xylulose. Reaction R01905. No gene is listed for this step.
7. L-Xylulose <=> Xylitol. Xylitol + NADP+ <=> L-Xylulose + NADPH + H+ (R01904, EC 1.1.1.10). Catalysed by L-xylulose reductase: 107216484, 107216514.
8. Xylitol <=> D-Xylulose. Xylitol + NAD+ <=> D-Xylulose + NADH + H+ (R01896, EC 1.1.1.14). Catalysed by L-iditol 2-dehydrogenase: 107221980.
9. D-Xylulose <=> D-Xylulose 5-phosphate. ATP + D-Xylulose <=> ADP + D-Xylulose 5-phosphate (R01639, EC 2.7.1.17). Catalysed by xylulokinase: 107217112.

## Further reactions
- D-Glucose 1-phosphate => UDP-glucose. UTP + D-Glucose 1-phosphate <=> Diphosphate + UDP-glucose (R00289, EC 2.7.7.9). Catalysed by UTP--glucose-1-phosphate uridylyltransferase: UGP (107220498).
- Xylitol <=> D-Xylose. Xylitol + NADP+ <=> D-Xylose + NADPH + H+ (R01431, EC 1.1.1.21). Catalysed by aldehyde reductase: 124295125, 107220274, 107220281, 107220305, 107220331.
- D-Xylose => D-Xylonolactone. D-Xylose + NADP+ <=> D-Xylonolactone + NADPH + H+ (R01430, EC 1.1.1.179). Catalysed by dihydrodiol dehydrogenase / D-xylose 1-dehydrogenase (NADP): 107225712.
- D-Ribulose 5-phosphate <=> D-Xylulose 5-phosphate (R01529, EC 5.1.3.1). Catalysed by ribulose-phosphate 3-epimerase: Rpe (107226382).
- D-Ribulose <=> D-Ribulose 5-phosphate. ATP + D-Ribulose <=> ADP + D-Ribulose 5-phosphate (R01526, EC 2.7.1.47). Catalysed by D-ribulokinase: 107220741.
- L-Arabitol <=> L-Arabinose. L-Arabitol + NAD+ <=> L-Arabinose + NADH + H+ (R01758, EC 1.1.1.21). Catalysed by aldehyde reductase: 124295125, 107220274, 107220281, 107220305, 107220331.
- L-Arabitol <=> L-Arabinose. L-Arabitol + NADP+ <=> L-Arabinose + NADPH + H+ (R01759, EC 1.1.1.21). Catalysed by aldehyde reductase: 124295125, 107220274, 107220281, 107220305, 107220331.

## Modules complete in this genome
- Glucuronate pathway (uronate pathway) (M00014)
